EMBL GEMs Amphibacillus xylanus NBRC 15112: Cell Envelope Biosynthesis
Organism: Amphibacillus xylanus NBRC 15112
75 reactions and 26 genes.
The model file names no subsystems; reactions are grouped by the subsystem or pathway that their identifiers have in BiGG, VMH, KEGG or MetaCyc, so a group may be only a fragment of its pathway.

- (R)-3-Hydroxyhexanoyl-[acyl-carrier protein] -> H2O + Trans-Hex-2-enoyl-[acyl-carrier protein] in the cytosol. 3-hydroxyacyl-[acyl-carrier-protein] dehydratase (n-C6:0) (EC 4.2.1.59), encoded by WP_015010754.1.
- H+ + NADH + Trans-Hex-2-enoyl-[acyl-carrier protein] -> Hexanoyl-ACP (n-C6:0ACP) + NAD+ in the cytosol. Enoyl-[acyl-carrier-protein] reductase (NADH) (n-C6:0) (EC 2.3.1.-), no gene assigned.
- H+ + Hexanoyl-ACP (n-C6:0ACP) + Malonyl-[acyl-carrier protein] -> 3-Oxooctanoyl-[acyl-carrier protein] + Acyl carrier protein + CO2 in the cytosol. 3-oxoacyl-[acyl-carrier-protein] synthase (n-C8:0) (EC 2.3.1.86), no gene assigned.
- 3-Oxooctanoyl-[acyl-carrier protein] + H+ + NADPH <-> (R)-3-Hydroxyoctanoyl-[acyl-carrier protein] + NADP+ in the cytosol. 3-oxoacyl-[acyl-carrier-protein] reductase (n-C8:0) (EC 2.3.1.86), encoded by WP_015010143.1 or WP_015010144.1 or WP_015010576.1.
- (R)-3-Hydroxyoctanoyl-[acyl-carrier protein] -> H2O + Trans-Oct-2-enoyl-[acyl-carrier protein] in the cytosol. 3-hydroxyacyl-[acyl-carrier-protein] dehydratase (n-C8:0) (EC 4.2.1.59), encoded by WP_015010754.1.
- H+ + NADH + Trans-Oct-2-enoyl-[acyl-carrier protein] -> NAD+ + Octanoyl-ACP (n-C8:0ACP) in the cytosol. Enoyl-[acyl-carrier-protein] reductase (NADH) (n-C8:0) (EC 2.3.1.-), no gene assigned.
- H+ + Malonyl-[acyl-carrier protein] + Octanoyl-ACP (n-C8:0ACP) -> 3-Oxodecanoyl-[acyl-carrier protein] + Acyl carrier protein + CO2 in the cytosol. 3-oxoacyl-[acyl-carrier-protein] synthase (n-C10:0) (EC 2.3.1.86), no gene assigned.
- 3-Oxodecanoyl-[acyl-carrier protein] + H+ + NADPH <-> (R)-3-Hydroxydecanoyl-[acyl-carrier protein] + NADP+ in the cytosol. 3-oxoacyl-[acyl-carrier-protein] reductase (n-C10:0) (EC 2.3.1.86), encoded by WP_015010143.1 or WP_015010144.1 or WP_015010576.1.
- (R)-3-Hydroxydecanoyl-[acyl-carrier protein] -> H2O + Trans-Dec-2-enoyl-[acyl-carrier protein] in the cytosol. 3-hydroxyacyl-[acyl-carrier-protein] dehydratase (n-C10:0) (EC 4.2.1.59), encoded by WP_015010754.1.
- H+ + NADH + Trans-Dec-2-enoyl-[acyl-carrier protein] -> Decanoyl-ACP (n-C10:0ACP) + NAD+ in the cytosol. Enoyl-[acyl-carrier-protein] reductase (NADH) (n-C10:0) (EC 2.3.1.-), no gene assigned.
- Decanoyl-ACP (n-C10:0ACP) + H+ + Malonyl-[acyl-carrier protein] -> 3-Oxododecanoyl-[acyl-carrier protein] + Acyl carrier protein + CO2 in the cytosol. 3-oxoacyl-[acyl-carrier-protein] synthase (n-C12:0) (EC 2.3.1.86), no gene assigned.
- 3-Oxododecanoyl-[acyl-carrier protein] + H+ + NADPH <-> (R)-3-Hydroxydodecanoyl-[acyl-carrier protein] + NADP+ in the cytosol. 3-oxoacyl-[acyl-carrier-protein] reductase (n-C12:0) (EC 2.3.1.86), encoded by WP_015010143.1 or WP_015010144.1 or WP_015010576.1.
- (R)-3-Hydroxydodecanoyl-[acyl-carrier protein] -> H2O + Trans-Dodec-2-enoyl-[acyl-carrier protein] in the cytosol. 3-hydroxyacyl-[acyl-carrier-protein] dehydratase (n-C12:0) (EC 4.2.1.59), encoded by WP_015010754.1.
- H+ + NADH + Trans-Dodec-2-enoyl-[acyl-carrier protein] -> Dodecanoyl-ACP (n-C12:0ACP) + NAD+ in the cytosol. Enoyl-[acyl-carrier-protein] reductase (NADH) (n-C12:0) (EC 2.3.1.-), no gene assigned.
- Dodecanoyl-ACP (n-C12:0ACP) + H+ + Malonyl-[acyl-carrier protein] -> 3-Oxotetradecanoyl-[acyl-carrier protein] + Acyl carrier protein + CO2 in the cytosol. 3-oxoacyl-[acyl-carrier-protein] synthase (n-C14:0) (EC 2.3.1.86), no gene assigned.
- 3-Oxotetradecanoyl-[acyl-carrier protein] + H+ + NADPH <-> (R)-3-Hydroxytetradecanoyl-[acyl-carrier protein] + NADP+ in the cytosol. 3-oxoacyl-[acyl-carrier-protein] reductase (n-C14:0) (EC 2.3.1.86), encoded by WP_015010143.1 or WP_015010144.1 or WP_015010576.1.
- (R)-3-Hydroxytetradecanoyl-[acyl-carrier protein] -> H2O + Trans-Tetradec-2-enoyl-[acyl-carrier protein] in the cytosol. 3-hydroxyacyl-[acyl-carrier-protein] dehydratase (n-C14:0) (EC 4.2.1.59), encoded by WP_015010754.1.
- H+ + NADPH + Trans-Tetradec-2-enoyl-[acyl-carrier protein] -> Myristoyl-ACP (n-C14:0ACP) + NADP+ in the cytosol. Enoyl-[acyl-carrier-protein] reductase (NADPH) (n-C14:0) (EC 2.3.1.86), no gene assigned.
- H+ + Malonyl-[acyl-carrier protein] + Myristoyl-ACP (n-C14:0ACP) -> 3-Oxohexadecanoyl-[acyl-carrier protein] + Acyl carrier protein + CO2 in the cytosol. 3-oxoacyl-[acyl-carrier-protein] synthase (n-C16:0) (EC 2.3.1.86), no gene assigned.
- 3-Oxohexadecanoyl-[acyl-carrier protein] + H+ + NADPH <-> R-3-hydroxypalmitoyl-[acyl-carrier protein] + NADP+ in the cytosol. 3-oxoacyl-[acyl-carrier-protein] reductase (n-C16:0) (EC 2.3.1.86), encoded by WP_015010143.1 or WP_015010144.1 or WP_015010576.1.
- R-3-hydroxypalmitoyl-[acyl-carrier protein] -> H2O + Trans-Hexadec-2-enoyl-[acyl-carrier protein] in the cytosol. 3-hydroxyacyl-[acyl-carrier-protein] dehydratase (n-C16:0) (EC 4.2.1.59), encoded by WP_015010754.1.
- H+ + NADH + Trans-Hexadec-2-enoyl-[acyl-carrier protein] -> NAD+ + Palmitoyl-ACP (n-C16:0ACP) in the cytosol. Enoyl-[acyl-carrier-protein] reductase (NADH) (n-C16:0) (EC 1.3.1.9), no gene assigned.
- H+ + Malonyl-[acyl-carrier protein] + Palmitoyl-ACP (n-C16:0ACP) -> 3-Oxooctadecanoyl-[acyl-carrier protein] + Acyl carrier protein + CO2 in the cytosol. 3-oxoacyl-[acyl-carrier-protein] synthase (n-C18:0) (EC 2.3.1.41), no gene assigned.
- 3-Oxooctadecanoyl-[acyl-carrier protein] + H+ + NADPH <-> (R)-3-Hydroxyoctadecanoyl-[acyl-carrier protein] + NADP+ in the cytosol. 3-oxoacyl-[acyl-carrier-protein] reductase (n-C18:0) (EC 1.1.1.100), encoded by WP_015010143.1 or WP_015010144.1 or WP_015010576.1.
- (R)-3-Hydroxyoctadecanoyl-[acyl-carrier protein] -> H2O + Trans-octadec-2-enoyl-[acyl-carrier protein] in the cytosol. 3-hydroxyacyl-[acyl-carrier-protein] dehydratase (n-C18:0) (EC 4.2.1.61), encoded by WP_015010754.1.
- H+ + NADH + Trans-octadec-2-enoyl-[acyl-carrier protein] -> NAD+ + Octadecanoyl-ACP (n-C18:0ACP) in the cytosol. Enoyl-[acyl-carrier-protein] reductase (NADH) (n-C18:0) (EC 1.3.1.9), no gene assigned.
- Acyl carrier protein + ATP + Tetradecanoate (n-C14:0) -> AMP + Myristoyl-ACP (n-C14:0ACP) + Diphosphate in the cytosol. Acyl-[acyl-carrier-protein] synthetase (n-C14:0) (EC 6.2.1.20), no gene assigned.
- Acyl carrier protein + ATP + Hexadecanoate (n-C16:0) -> AMP + Palmitoyl-ACP (n-C16:0ACP) + Diphosphate in the cytosol. Acyl-[acyl-carrier-protein] synthetase  (n-C16:0) (EC 6.2.1.20), no gene assigned.
- Acyl carrier protein + ATP + Hexadecenoate (n-C16:1) -> AMP + Cis-hexadec-9-enoyl-[acyl-carrier protein] (n-C16:1) + Diphosphate in the cytosol. Acyl-[acyl-carrier-protein] synthetase  (n-C16:1), no gene assigned.
- H+ + Cis-hexadec-9-enoyl-[acyl-carrier protein] (n-C16:1) + Malonyl-[acyl-carrier protein] -> 3-oxo-cis-vacc-11-enoyl-[acyl-carrier protein] + Acyl carrier protein + CO2 in the cytosol. 3-oxoacyl-[acyl-carrier-protein] synthase (n-C18:1) (EC 2.3.1.179), no gene assigned.
- 3-oxo-cis-vacc-11-enoyl-[acyl-carrier protein] + H+ + NADPH -> (R)-3-hydroxy-cis-vacc-11-enoyl-[acyl-carrier protein] + NADP+ in the cytosol. 3-oxoacyl-[acyl-carrier-protein] reductase (n-C18:1) (EC 1.1.1.100), encoded by WP_015010143.1 or WP_015010144.1 or WP_015010576.1.
- (R)-3-hydroxy-cis-vacc-11-enoyl-[acyl-carrier protein] -> H2O + Trans-3-cis-11-vacceoyl-[acyl-carrier protein] in the cytosol. 3-hydroxyacyl-[acyl-carrier-protein] dehydratase (n-C18:1) (EC 4.2.1.61), encoded by WP_015010754.1.
- H+ + NADH + Trans-3-cis-11-vacceoyl-[acyl-carrier protein] -> NAD+ + Cis-octadec-11-enoyl-[acyl-carrier protein] (n-C18:1) in the cytosol. Enoyl-[acyl-carrier-protein] reductase (NADH) (n-C18:1) (EC 1.3.1.9), no gene assigned.
- Acyl carrier protein + ATP + Octadecenoate (n-C18:1) -> AMP + Cis-octadec-11-enoyl-[acyl-carrier protein] (n-C18:1) + Diphosphate in the cytosol. Acyl-[acyl-carrier-protein] synthetase  (n-C18:1), no gene assigned.
- Acyl carrier protein + ATP + Octadecanoate (n-C18:0) -> AMP + Octadecanoyl-ACP (n-C18:0ACP) + Diphosphate in the cytosol. Acyl-[acyl-carrier-protein] synthetase  (n-C18:0) (EC 6.2.1.20), no gene assigned.
- Acyl carrier protein + ATP + Dodecanoate (n-C12:0) -> AMP + Dodecanoyl-ACP (n-C12:0ACP) + Diphosphate in the cytosol. Acyl-[acyl-carrier-protein] synthetase  (n-C12:0) (EC 6.2.1.), no gene assigned.
- 2 D-Alanine + ATP <-> ADP + D-Alanyl-D-alanine + H+ + Phosphate in the cytosol. D-alanine-D-alanine ligase (reversible) (EC 6.3.2.4), encoded by WP_015009050.1.
- D-Alanyl-D-alanine + ATP + UDP-N-acetylmuramoyl-L-alanyl-D-gamma-glutamyl-meso-2,6-diaminopimelate -> ADP + H+ + Phosphate + UDP-N-acetylmuramoyl-L-alanyl-D-glutamyl-meso-2,6-diaminopimeloyl-D-alanyl-D-alanine in the cytosol. UDP-N-acetylmuramoyl-L-alanyl-D-glutamyl-meso-2,6-diaminopimeloyl-D-alanyl-D-alanine synthetase (EC 6.3.2.10), encoded by WP_015010319.1.
- Undecaprenyl phosphate + UDP-N-acetylmuramoyl-L-alanyl-D-glutamyl-meso-2,6-diaminopimeloyl-D-alanyl-D-alanine -> Undecaprenyl-diphospho-N-acetylmuramoyl-L-alanyl-D-glutamyl-meso-2,6-diaminopimeloyl-D-alanyl-D-alanine + UMP in the cytosol. Phospho-N-acetylmuramoyl-pentapeptide-transferase (meso-2,6-diaminopimelate) (EC 2.7.8.13), encoded by WP_015010318.1.
- UDP-N-acetyl-D-glucosamine + Undecaprenyl-diphospho-N-acetylmuramoyl-L-alanyl-D-glutamyl-meso-2,6-diaminopimeloyl-D-alanyl-D-alanine -> H+ + Undecaprenyl-diphospho-N-acetylmuramoyl-(N-acetylglucosamine)-L-ala-D-glu-meso-2,6-diaminopimeloyl-D-ala-D-ala + UDP in the cytosol. UDP-N-acetylglucosamine-N-acetylmuramyl-(pentapeptide)pyrophosphoryl-undecaprenol N-acetylglucosamine transferase (EC 2.4.1.227), encoded by WP_015010585.1.
- Undecaprenyl-diphospho-N-acetylmuramoyl-(N-acetylglucosamine)-L-ala-D-glu-meso-2,6-diaminopimeloyl-D-ala-D-ala [cytosol] <-> Undecaprenyl-diphospho-N-acetylmuramoyl-(N-acetylglucosamine)-L-ala-D-glu-meso-2,6-diaminopimeloyl-D-ala-D-ala [extracellular space]. PBP substrate translocator, encoded by WP_015010313.1.
- Two linked disacharide pentapeptide murein units (uncrosslinked, middle of chain) + Undecaprenyl-diphospho-N-acetylmuramoyl-(N-acetylglucosamine)-L-ala-D-glu-meso-2,6-diaminopimeloyl-D-ala-D-ala -> H+ + Three linked disacharide pentapeptide murein units (uncrosslinked, middle of chain) + Undecaprenyl diphosphate in the extracellular space. Murein polymerizing transglycosylase 2 (three linked units), encoded by WP_015010005.1.
- Three linked disacharide pentapeptide murein units (uncrosslinked, middle of chain) -> 2 D-Alanine + Three disacharide linked murein units (pentapeptide crosslinked tetrapeptide (A2pm->D-ala) tetrapeptide corsslinked tetrapeptide (A2pm->D-ala)) (middle of chain) in the extracellular space. Murein crosslinking transpeptidase 1A:(A2pm->D-ala) (periplasm), encoded by WP_015010005.1.
- H2O + Three disacharide linked murein units (pentapeptide crosslinked tetrapeptide (A2pm->D-ala) tetrapeptide corsslinked tetrapeptide (A2pm->D-ala)) (middle of chain) -> D-Alanine + Three disacharide linked murein units (tetrapeptide crosslinked tetrapeptide (A2pm->D-ala) & tetrapeptide corsslinked tetrapeptide (A2pm->D-ala)) (middle of chain) in the extracellular space. Murein D,D-carboxypeptidase (murein5px4px4p) (periplasm) (EC 3.4.16.4), encoded by WP_015009939.1 or WP_015009949.1.
- H2O + Undecaprenyl diphosphate -> H+ + Phosphate + Undecaprenyl phosphate in the extracellular space. Undecaprenyl-diphosphatase (periplasm), encoded by WP_015010528.1.
- 2 Undecaprenyl-diphospho-N-acetylmuramoyl-(N-acetylglucosamine)-L-ala-D-glu-meso-2,6-diaminopimeloyl-D-ala-D-ala -> 2 H+ + Two linked disacharide pentapeptide murein units (uncrosslinked, middle of chain) + 2 Undecaprenyl diphosphate in the extracellular space. Murein polymerizing transglycosylase, encoded by WP_015010005.1.
- Two linked disacharide pentapeptide murein units (uncrosslinked, middle of chain) -> D-Alanine + Two disacharide linked murein units, pentapeptide crosslinked tetrapeptide (A2pm->D-ala) (middle of chain) in the extracellular space. Murein crosslinking transpeptidase 1A:(A2pm->D-ala) (periplasm), encoded by WP_015010005.1.
- H2O + Two disacharide linked murein units, pentapeptide crosslinked tetrapeptide (A2pm->D-ala) (middle of chain) -> D-Alanine + Two disacharide linked murein units, tetrapeptide corsslinked tetrapeptide (A2pm->D-ala) (middle of chain) in the extracellular space. Murein D,D-carboxypeptidase (murein5px4p) (periplasm) (EC 3.4.16.4), encoded by WP_015009939.1 or WP_015009949.1.
- Two linked disacharide pentapeptide murein units (uncrosslinked, middle of chain) -> D-Alanyl-D-alanine + Two disacharide linked murein units, pentapeptide corsslinked tripeptide (A2pm->A2pm) (middle of chain) in the extracellular space. Murein crosslinking transpeptidase 1B:(A2pm->A2pm) (periplasm), encoded by WP_015010005.1.
- H2O + Two linked disacharide pentapeptide murein units (uncrosslinked, middle of chain) -> D-Alanine + Two linked disacharide pentapeptide and tetrapeptide murein units (uncrosslinked, middle of chain) in the extracellular space. Murein D,D-carboxypeptidase (murein5p5p) (periplasm) (EC 3.4.16.4), encoded by WP_015009939.1 or WP_015009949.1.
- H2O + Two linked disacharide pentapeptide and tetrapeptide murein units (uncrosslinked, middle of chain) -> D-Alanine + Two linked disacharide tetrapeptide murein units (uncrosslinked, middle of chain) in the extracellular space. Murein D,D-carboxypeptidase (murein5p4p) (periplasm) (EC 3.4.16.4), encoded by WP_015009939.1 or WP_015009949.1.
- Ethanolamine -> Acetaldehyde + Ammonium in the cytosol. Ethanolamine ammonia-lyase (EC 4.3.1.7), no gene assigned.
- H2O + Tetradecanoyl-CoA (n-C14:0CoA) -> CoA + H+ + Tetradecanoate (n-C14:0) in the cytosol. Fatty-acid-CoA thioesterase (tetradecanoate) (EC 3.1.2.2), no gene assigned.
- H2O + Octanoyl-CoA (n-C8:0CoA) -> CoA + H+ + Octanoate (n-C8:0) in the cytosol. Fatty-acid-CoA thioesterase (octanoate), no gene assigned.
- ATP [cytosol] + CoA [cytosol] + H+ [periplasm] + Tetradecenoate (n-C14:1) [periplasm] -> AMP [cytosol] + H+ [cytosol] + Diphosphate [cytosol] + Tetradecenoyl-CoA (n-C14:1CoA) [cytosol]. Fatty-acid-CoA ligase (tetradecenoate transport via vectoral Co-A coupling), no gene assigned.
- H2O + Tetradecenoyl-CoA (n-C14:1CoA) -> CoA + H+ + Tetradecenoate (n-C14:1) in the cytosol. Fatty-acid-CoA thioesterase (tetradecenoate), no gene assigned.
- ATP [cytosol] + CoA [cytosol] + H+ [periplasm] + Hexadecenoate (n-C16:1) [periplasm] -> AMP [cytosol] + H+ [cytosol] + Hexadecenoyl-CoA (n-C16:1CoA) [cytosol] + Diphosphate [cytosol]. Fatty-acid-CoA ligase (hexadecenoate transport via vectoral Co-A coupling), no gene assigned.
- H2O + Hexadecenoyl-CoA (n-C16:1CoA) -> CoA + H+ + Hexadecenoate (n-C16:1) in the cytosol. Fatty-acid-CoA thioesterase (hexadecenoate), no gene assigned.
- ATP [cytosol] + CoA [cytosol] + H+ [periplasm] + Octadecanoate (n-C18:0) [periplasm] -> AMP [cytosol] + H+ [cytosol] + Diphosphate [cytosol] + Stearoyl-CoA (n-C18:0CoA) [cytosol]. Fatty-acid-CoA ligase (octadecanoate transport via vectoral Co-A coupling), no gene assigned.
- ATP [cytosol] + CoA [cytosol] + H+ [periplasm] + Octadecenoate (n-C18:1) [periplasm] -> AMP [cytosol] + H+ [cytosol] + Octadecenoyl-CoA (n-C18:1CoA) [cytosol] + Diphosphate [cytosol]. Fatty-acid-CoA ligase (octadecenoate transport via vectoral Co-A coupling), no gene assigned.
- Acetyl-CoA + D-Glucosamine 1-phosphate -> N-Acetyl-D-glucosamine 1-phosphate + CoA + H+ in the cytosol. Glucosamine-1-phosphate N-acetyltransferase (EC 2.3.1.157), encoded by WP_015008792.1.
- N-Acetyl-D-glucosamine 1-phosphate + H+ + UTP -> Diphosphate + UDP-N-acetyl-D-glucosamine in the cytosol. UDP-N-acetylglucosamine diphosphorylase (EC 2.7.7.23), encoded by WP_015008792.1.
- Phosphoenolpyruvate + UDP-N-acetyl-D-glucosamine -> Phosphate + UDP-N-acetyl-3-O-(1-carboxyvinyl)-D-glucosamine in the cytosol. UDP-N-acetylglucosamine 1-carboxyvinyltransferase (EC 2.5.1.7), encoded by WP_015010764.1 or WP_015010782.1.
- H+ + NADPH + UDP-N-acetyl-3-O-(1-carboxyvinyl)-D-glucosamine -> NADP+ + UDP-N-acetylmuramate in the cytosol. UDP-N-acetylenolpyruvoylglucosamine reductase (EC 1.3.1.98), encoded by WP_015009053.1.
- L-Alanine + ATP + UDP-N-acetylmuramate -> ADP + H+ + Phosphate + UDP-N-acetylmuramoyl-L-alanine in the cytosol. UDP-N-acetylmuramoyl-L-alanine synthetase (EC 6.3.2.8), encoded by WP_015009635.1.
- ATP + D-Glutamate + UDP-N-acetylmuramoyl-L-alanine -> ADP + H+ + Phosphate + UDP-N-acetylmuramoyl-L-alanyl-D-glutamate in the cytosol. UDP-N-acetylmuramoyl-L-alanyl-D-glutamate synthetase (EC 6.3.2.9), encoded by WP_015010317.1.
- Meso-2,6-Diaminoheptanedioate + ATP + UDP-N-acetylmuramoyl-L-alanyl-D-glutamate -> ADP + H+ + Phosphate + UDP-N-acetylmuramoyl-L-alanyl-D-gamma-glutamyl-meso-2,6-diaminopimelate in the cytosol. UDP-N-acetylmuramoyl-L-alanyl-D-glutamyl-meso-2,6-diaminopimelate synthetase (EC 6.3.2.13), encoded by WP_015010320.1.
- D-Glucose 1-phosphate + H+ + UTP -> Diphosphate + UDPglucose in the cytosol. UTP-glucose-1-phosphate uridylyltransferase (irreversible) (EC 2.7.7.9), encoded by WP_015010728.1.
- H2O + 2 NAD+ + UDPglucose -> 3 H+ + 2 NADH + UDP-D-glucuronate in the cytosol. UDPglucose 6-dehydrogenase (EC 1.1.1.22), encoded by WP_015010705.1.
- D-Fructose 6-phosphate + L-Glutamine -> D-Glucosamine 6-phosphate + L-Glutamate in the cytosol. Glutamine-fructose-6-phosphate transaminase (EC 2.6.1.16), encoded by WP_015009179.1.
- D-Glucosamine 1-phosphate <-> D-Glucosamine 6-phosphate in the cytosol. Phosphoglucosamine mutase (EC 5.4.2.10), encoded by WP_041450065.1.
- D-Glutamate <-> L-Glutamate in the cytosol. Glutamate racemase (EC 5.1.1.3), encoded by WP_015009718.1.
- H2O + Two linked disacharide pentapeptide and tripeptide murein units (uncrosslinked, middle of chain) -> D-Alanine + Two linked disacharide tetrapeptide and tripeptide murein units (uncrosslinked, middle of chain) in the extracellular space. Murein D,D-carboxypeptidase (murein5p3p) (periplasm) (EC 3.4.16.4), encoded by WP_015009939.1 or WP_015009949.1.
- H2O + 1D-myo-Inositol 1-phosphate -> Myo-Inositol + Phosphate in the cytosol. Myo-inositol 1-phosphatase (EC 3.1.3.25), encoded by WP_015010343.1.
- H2O + Undecaprenyl diphosphate -> H+ + Phosphate + Undecaprenyl phosphate in the cytosol. Undecaprenyl-diphosphatase, encoded by WP_015010528.1.